L-asparagine biosynthesis in Myroides phaeus

Class: Amino-acid biosynthesis. Proteins placed by automatic annotation (unreviewed entries).

Sub-pathway: L-asparagine from L-aspartate (ammonia route)
Step 1 of 1: aspartate--ammonia ligase (EC 6.3.1.1). Genes: asnA (SAMN05421818_10196, A0A1G8B3Z3)
  L-aspartate + NH4(+) + ATP = L-asparagine + AMP + diphosphate + H(+) [RHEA:11372]
